Pathway: Glyoxylate and dicarboxylate metabolism - Leclercia sp. W17
KEGG pathway lee00630
Organism: Leclercia sp. W17 (Prokaryotes > Bacteria > Enterobacteria > Leclercia)
Projected from a reference pathway through KEGG orthologs, so not all of it need apply to this organism.
Class: Metabolism > Carbohydrate metabolism

[Glyoxylate cycle (module M00012, complete in this genome)]
(1) Acetyl-CoA + Oxaloacetate <=> Citrate. Citrate + CoA <=> Acetyl-CoA + H2O + Oxaloacetate (R00351, EC 2.3.3.1). Catalysed by citrate synthase: DVA44_17245.
(2) Citrate <=> cis-Aconitate. Citrate <=> cis-Aconitate + H2O (R01325, EC 4.2.1.3). Catalysed by aconitate hydratase 2 / 2-methylisocitrate dehydratase: acnB (DVA44_20000); aconitate hydratase A / 2-methylisocitrate dehydratase: acnA (DVA44_10450).
(3) cis-Aconitate <=> Isocitrate. Isocitrate <=> cis-Aconitate + H2O (R01900, EC 4.2.1.3). Catalysed by aconitate hydratase 2 / 2-methylisocitrate dehydratase: acnB; aconitate hydratase A / 2-methylisocitrate dehydratase: acnA.
(4) Isocitrate => Glyoxylate. Isocitrate <=> Succinate + Glyoxylate (R00479, EC 4.1.3.1). Catalysed by isocitrate/methylisocitrate lyase: DVA44_22495.
(5) Acetyl-CoA + Glyoxylate <=> (S)-Malate. (S)-Malate + CoA <=> Acetyl-CoA + H2O + Glyoxylate (R00472, EC 2.3.3.9). Catalysed by malate synthase: DVA44_22500.
(6) (S)-Malate <=> Oxaloacetate. (S)-Malate + NAD+ <=> Oxaloacetate + NADH + H+ (R00342, EC 1.1.1.37). Catalysed by malate dehydrogenase: DVA44_02500.

[Further reactions]
* Acetyl-CoA => Acetoacetyl-CoA. 2 Acetyl-CoA <=> CoA + Acetoacetyl-CoA (R00238, EC 2.3.1.9). Catalysed by acetyl-CoA C-acetyltransferase: DVA44_04385.
* 2-Phosphoglycolate => Glycolate. 2-Phosphoglycolate + H2O <=> Glycolate + Orthophosphate (R01334, EC 3.1.3.18). Catalysed by phosphoglycolate phosphatase: DVA44_01795.
* Hydrogen peroxide => Oxygen. 2 Hydrogen peroxide <=> Oxygen + 2 H2O (R00009, EC 1.11.1.6). Catalysed by catalase: DVA44_14165.
* Glyoxylate + L-Glutamate => 2-Oxoglutarate + Glycine. Glycine + 2-Oxoglutarate <=> Glyoxylate + L-Glutamate (R00372, EC 2.6.1.-). Catalysed by 2-aminoadipate transaminase: DVA44_12150.
* Glyoxylate => Glycine. L-Alanine + Glyoxylate <=> Pyruvate + Glycine (R00369, EC 2.6.1.-). Catalysed by 2-aminoadipate transaminase: DVA44_12150.
* Glycine => L-Serine. 5,10-Methylenetetrahydrofolate + Glycine + H2O <=> Tetrahydrofolate + L-Serine (R00945, EC 2.1.2.1). Catalysed by glycine hydroxymethyltransferase: DVA44_05945.
* Hydroxypyruvate => D-Glycerate. D-Glycerate + NAD+ <=> Hydroxypyruvate + NADH + H+ (R01388, EC 1.1.1.81). Catalysed by glyoxylate/hydroxypyruvate/2-ketogluconate reductase: DVA44_00810; glyoxylate/hydroxypyruvate reductase: DVA44_15320.
* Hydroxypyruvate => D-Glycerate. D-Glycerate + NADP+ <=> Hydroxypyruvate + NADPH + H+ (R01392, EC 1.1.1.79, 1.1.1.81). Catalysed by glyoxylate/hydroxypyruvate/2-ketogluconate reductase: DVA44_00810; glyoxylate/hydroxypyruvate reductase: DVA44_15320.
* Glycine => Ammonia. Glycine + Tetrahydrofolate + NAD+ <=> 5,10-Methylenetetrahydrofolate + Ammonia + CO2 + NADH + H+ (R01221, EC 1.4.1.27). Catalysed by glycine cleavage system P protein (glycine dehydrogenase): DVA44_04190; dihydrolipoyl dehydrogenase: lpdA (DVA44_20020); glycine cleavage system T protein (aminomethyltransferase): gcvT (DVA44_04180); glycine cleavage system H protein: gcvH (DVA44_04185).
* Formate <=> CO2. Formate + NAD+ <=> H+ + CO2 + NADH (R00519, EC 1.17.1.9). Catalysed by formate dehydrogenase major subunit: DVA44_23310, fdnG (DVA44_23315); formate dehydrogenase iron-sulfur subunit: fdxH (DVA44_23320); formate dehydrogenase subunit gamma: DVA44_23325.
* Glycolaldehyde <=> Glycolate. Glycolaldehyde + NAD+ + H2O <=> Glycolate + NADH + H+ (R01333, EC 1.2.1.21). Catalysed by lactaldehyde dehydrogenase / glycolaldehyde dehydrogenase: DVA44_11060.
* Glycolate <=> Glyoxylate. Glycolate + NADP+ <=> Glyoxylate + NADPH + H+ (R00465, EC 1.1.1.79). Catalysed by glyoxylate/hydroxypyruvate/2-ketogluconate reductase: DVA44_00810; glyoxylate/hydroxypyruvate reductase: DVA44_15320.
* L-Glutamate => L-Glutamine. ATP + L-Glutamate + Ammonia <=> ADP + Orthophosphate + L-Glutamine (R00253, EC 6.3.1.2). Catalysed by glutamine synthetase: DVA44_23430.
* D-Glycerate <=> 2-Hydroxy-3-oxopropanoate. D-Glycerate + NAD+ <=> 2-Hydroxy-3-oxopropanoate + NADH + H+ (R01745, EC 1.1.1.60). Catalysed by 2-hydroxy-3-oxopropionate reductase: DVA44_02965, DVA44_15665.
* D-Glycerate <=> 2-Hydroxy-3-oxopropanoate. D-Glycerate + NADP+ <=> 2-Hydroxy-3-oxopropanoate + NADPH + H+ (R01747, EC 1.1.1.60). Catalysed by 2-hydroxy-3-oxopropionate reductase: DVA44_02965, DVA44_15665.
* D-Glycerate => 2-Phospho-D-glycerate. D-Glycerate + ATP <=> 2-Phospho-D-glycerate + ADP (R08572, EC 2.7.1.165). Catalysed by glycerate 2-kinase: garK (DVA44_02970), DVA44_04715; glycerate 2-kinase: DVA44_11805.
* Acetate => Acetyl-CoA. ATP + Acetate + CoA <=> AMP + Diphosphate + Acetyl-CoA (R00235, EC 6.2.1.1). Catalysed by acetyl-CoA synthetase: acs (DVA44_22200).
* 4-Hydroxy-2-oxoglutarate <=> Pyruvate + Glyoxylate (R00470, EC 4.1.3.42). Catalysed by 2-dehydro-3-deoxyphosphogluconate aldolase / (4S)-4-hydroxy-2-oxoglutarate aldolase: DVA44_09240.
* N-Formylderivatives => Formate. 10-Formyltetrahydrofolate + H2O <=> Formate + Tetrahydrofolate (R00944, EC 3.5.1.10). Catalysed by formyltetrahydrofolate deformylase: purU (DVA44_09970).
* meso-Tartaric acid <=> 2-Hydroxy-3-oxosuccinate. meso-Tartaric acid + NAD+ <=> 2-Hydroxy-3-oxosuccinate + NADH + H+ (R02545, EC 1.1.1.93). Catalysed by tartrate dehydrogenase/decarboxylase / D-malate dehydrogenase: DVA44_11800.
* (R,R)-Tartaric acid <=> 2-Hydroxy-3-oxosuccinate. (R,R)-Tartaric acid + NAD+ <=> 2-Hydroxy-3-oxosuccinate + NADH + H+ (R06180, EC 1.1.1.93). Catalysed by tartrate dehydrogenase/decarboxylase / D-malate dehydrogenase: DVA44_11800.

[Modules complete in this genome]
* Glyoxylate cycle (M00012)
* Glycine cleavage system (M00621)
